Organism: Callithrix jacchus

Receptors in cell-cell communication lists:
CUBN: listed by ConnectomeDB2025; inferred from the human pair; PMID 9572993

Ligand: CBLIF